AGORA2 Brachyspira aalborgi PC5099IV: Lipopolysaccharide biosynthesis
Organism: Brachyspira aalborgi PC5099IV
30 reactions and 14 genes.

1. 3-deoxy-D-manno-octulosonic-acid 8-phosphate synthease, reversible (KDOPSr), EC 2.5.1.55
   D-Arabinose 5-phosphate + H2O + Phosphoenolpyruvate <=> 3-Deoxy-D-manno-octulosonate 8-phosphate + phosphate  (cytosol)
   Genes: Brachyspira_aalborgi_PC5099IV__.RAST.CDS.1171

2. 3-deoxy-manno-octulosonate-8-phosphatase (KDOPP), EC 3.1.3.45
   H2O + 3-Deoxy-D-manno-octulosonate 8-phosphate => 3-Deoxy-D-manno-2-octulosonate + phosphate  (cytosol)
   Genes: Brachyspira_aalborgi_PC5099IV__.RAST.CDS.2124

3. 3-deoxy-manno-octulosonate cytidylyltransferase (KDOCT2), EC 2.7.7.38
   CTP + 3-Deoxy-D-manno-2-octulosonate => CMP-3-deoxy-D-manno-octulosonate + Diphosphate  (cytosol)
   Genes: Brachyspira_aalborgi_PC5099IV__.RAST.CDS.512

4. 3-deoxy-D-manno-octulosonic acid transferase (CDOSKT), EC 2.4.99.13
   CMP-3-deoxy-D-manno-octulosonate + KDO-lipid IV(A) <=> CMP + H+ + KDO(2)-lipid IV(A)  (cytosol)
   Genes: Brachyspira_aalborgi_PC5099IV__.RAST.CDS.1546

5. Endotoxin Synthesis (lauroyl transferase) (EDTXS1), EC 2.3.1.-
   Dodecanoyl-ACP (n-C12:0ACP) + KDO(2)-lipid IV(A) => acyl carrier protein + KDO(2)-lipid IV(A) with laurate  (cytosol)
   Genes: Brachyspira_aalborgi_PC5099IV__.RAST.CDS.2289

6. Endotoxin Synthesis (myristoyl transferase) (EDTXS2), EC 2.3.1.-
   KDO(2)-lipid IV(A) with laurate + Myristoyl-ACP (n-C14:0ACP) => acyl carrier protein + KDO(2)-lipid (A)  (cytosol)

7. heptosyltransferase I (LPS core synthesis) (HEPT1), EC 2.4.1.-
   ADP-L-glycero-D-manno-heptose + KDO(2)-lipid (A) => ADP + H+ + heptosyl-kdo2-lipidA  (cytosol)

8. heptosyltransferase II (LPS core synthesis) (HEPT2), EC 2.4.1.-
   ADP-L-glycero-D-manno-heptose + heptosyl-kdo2-lipidA => ADP + H+ + heptosyl-heptosyl-kdo2-lipidA  (cytosol)
   Genes: Brachyspira_aalborgi_PC5099IV__.RAST.CDS.1357 or Brachyspira_aalborgi_PC5099IV__.RAST.CDS.2320 or Brachyspira_aalborgi_PC5099IV__.RAST.CDS.1019 or Brachyspira_aalborgi_PC5099IV__.RAST.CDS.2544

9. LPS heptose kinase I (LPS core synthesis) (HEPK1), EC 2.7.1.166
   ATP + heptosyl-heptosyl-kdo2-lipidA => ADP + H+ + phospho-heptosyl-heptosyl-kdo2-lipidA  (cytosol)

10. heptosyltransferase III (LPS core synthesis) (HEPT3), EC 2.4.1.-
   ADP-L-glycero-D-manno-heptose + phospho-heptosyl-heptosyl-kdo2-lipidA => ADP + H+ + heptosyl-phospho-heptosyl-heptosyl-kdo2-lipidA  (cytosol)

11. LPS heptose kinase II (LPS core synthesis) (HEPK2), EC 2.7.1.167
   ATP + heptosyl-phospho-heptosyl-heptosyl-kdo2-lipidA => ADP + H+ + phospho-heptosyl-phospho-heptosyl-heptosyl-kdo2-lipidA  (cytosol)

12. 3-deoxy-D-manno-octulosonic acid transferase III (LPS core biosynthesis) (MOAT3C), EC 2.4.99.12
   CMP-3-deoxy-D-manno-octulosonate + phospho-heptosyl-phospho-heptosyl-heptosyl-kdo2-lipidA => CMP + H+ + kdo-phospho-heptosyl-phospho-heptosyl-heptosyl-kdo2-lipidA  (cytosol)

13. rhamnosyltransferase I (LPS core biosynthesis) (RHAT1), EC 2.4.1.-
   dTDP-L-rhamnose + kdo-phospho-heptosyl-phospho-heptosyl-heptosyl-kdo2-lipidA => dTDP + H+ + inner core oligosaccharide lipid A (E coli)  (cytosol)

14. glucosyltransferase I (LPS core synthesis) (GLCTR1), EC 2.4.1.-
   inner core oligosaccharide lipid A (E coli) + UDPglucose => glucosyl-inner core oligosaccharide lipid A + H+ + UDP  (cytosol)

15. galactosyltransferase I (LPS core synthesis) (GALT1), EC 2.4.1.-
   glucosyl-inner core oligosaccharide lipid A + UDPglucose => galactosyl-glucosyl-inner core oligosaccharide lipid A + H+ + UDP  (cytosol)

16. glucosyltransferase II (LPS core synthesis) (GLCTR2), EC 2.4.1.-
   galactosyl-glucosyl-inner core oligosaccharide lipid A + UDPglucose => glucosyl-galactosyl-glucosyl-inner core oligosaccharide lipid A + H+ + UDP  (cytosol)

17. glucosyltransferase III (LPS core synthesis) (GLCTR3), EC 2.4.1.-
   glucosyl-galactosyl-glucosyl-inner core oligosaccharide lipid A + UDPglucose => glucosyl-glucosyl-galactosyl-glucosyl-inner core oligosaccharide lipid A + H+ + UDP  (cytosol)

18. heptosyltransferase IV (LPS core synthesis) (HEPT4), EC 2.4.1.56
   ADP-L-glycero-D-manno-heptose + glucosyl-glucosyl-galactosyl-glucosyl-inner core oligosaccharide lipid A => ADP + core oligosaccharide lipid A + H+  (cytosol)

19. 3-deoxy-D-manno-octulosonic acid transferase (MOAT), EC 2.4.99.12
   CMP-3-deoxy-D-manno-octulosonate + 2,3,23-Tetrakis(beta-hydroxymyristoyl)-D-glucosaminyl-1,6-beta-D-glucosamine 1,4-bisphosphate => CMP + H+ + KDO-lipid IV(A)  (cytosol)
   Genes: Brachyspira_aalborgi_PC5099IV__.RAST.CDS.1546

20. sedoheptulose 7-phosphate isomerase (reversible) (S7PIr), EC 5.3.1.-
   Sedoheptulose 7-phosphate <=> D-Glycero-D-manno-heptose 7-phosphate  (cytosol)

21. D-glycero-D-manno-heptose 7-phosphate kinase (GMHEPK), EC 2.7.1.167, 2.7.7.70
   ATP + D-Glycero-D-manno-heptose 7-phosphate => ADP + D-Glycero-D-manno-heptose 1,7-bisphosphate + H+  (cytosol)

22. D-glycero-D-manno-heptose 1,7-bisphosphate phosphatase (GMHEPPA), EC 3.1.3.82, 3.1.3.83
   D-Glycero-D-manno-heptose 1,7-bisphosphate + H2O => D-Glycero-D-manno-heptose 1-phosphate + phosphate  (cytosol)
   Genes: Brachyspira_aalborgi_PC5099IV__.RAST.CDS.566

23. D-glycero-D-manno-hepose 1-phosphate adenyltransferase (GMHEPAT), EC 2.7.1.167, 2.7.7.70
   ATP + D-Glycero-D-manno-heptose 1-phosphate + H+ => ADP-D-glycero-D-manno-heptose + Diphosphate  (cytosol)

24. ADP-D-glycero-D-manno-heptose epimerase (AGMHE), EC 5.1.3.20
   ADP-D-glycero-D-manno-heptose => ADP-L-glycero-D-manno-heptose  (cytosol)
   Genes: Brachyspira_aalborgi_PC5099IV__.RAST.CDS.703

25. dTDP-4-dehydrorhamnose reductase, reversible (TDPDRRr), EC 1.1.1.133
   dTDP-4-dehydro-6-deoxy-L-mannose(2-) + H+ + NADPH <=> dTDP-L-rhamnose + NADP+  (cytosol)

26. UDP-3-O-acetylglucosamine deacetylase (UHGADA), EC 3.5.1.108
   H2O + UDP-3-O-(3-hydroxytetradecanoyl)-N-acetylglucosamine => Acetate + UDP-3-O-(3-hydroxytetradecanoyl)-D-glucosamine  (cytosol)
   Genes: Brachyspira_aalborgi_PC5099IV__.RAST.CDS.1602

27. UDP-3-O-(3-hydroxymyristoyl)glucosamine acyltransferase (U23GAAT), EC 2.3.1.191
   (R)-3-Hydroxytetradecanoyl-[acyl-carrier protein] + UDP-3-O-(3-hydroxytetradecanoyl)-D-glucosamine => acyl carrier protein + H+ + UDP-2,3-bis(3-hydroxytetradecanoyl)glucosamine  (cytosol)
   Genes: Brachyspira_aalborgi_PC5099IV__.RAST.CDS.1535

28. Lipid A disaccaride synthase (LPADSS), EC 2.4.1.182
   2,3-Bis(3-hydroxytetradecanoyl)-beta-D-glucosaminyl 1-phosphate + UDP-2,3-bis(3-hydroxytetradecanoyl)glucosamine => H+ + Lipid A Disaccharide + UDP  (cytosol)
   Genes: Brachyspira_aalborgi_PC5099IV__.RAST.CDS.979

29. Tetraacyldisaccharide 4kinase (TDSK), EC 2.7.1.130
   ATP + Lipid A Disaccharide => ADP + H+ + 2,3,23-Tetrakis(beta-hydroxymyristoyl)-D-glucosaminyl-1,6-beta-D-glucosamine 1,4-bisphosphate  (cytosol)

30. UDP-sugar hydrolase (USHD), EC 3.6.1.45
   H2O + UDP-2,3-bis(3-hydroxytetradecanoyl)glucosamine => 2 H+ + 2,3-Bis(3-hydroxytetradecanoyl)-beta-D-glucosaminyl 1-phosphate + UMP  (cytosol)

Genes: Brachyspira_aalborgi_PC5099IV__.RAST.CDS.703, Brachyspira_aalborgi_PC5099IV__.RAST.CDS.1546, Brachyspira_aalborgi_PC5099IV__.RAST.CDS.2289, Brachyspira_aalborgi_PC5099IV__.RAST.CDS.566, Brachyspira_aalborgi_PC5099IV__.RAST.CDS.1357, Brachyspira_aalborgi_PC5099IV__.RAST.CDS.2320, Brachyspira_aalborgi_PC5099IV__.RAST.CDS.1019, Brachyspira_aalborgi_PC5099IV__.RAST.CDS.2544, Brachyspira_aalborgi_PC5099IV__.RAST.CDS.512, Brachyspira_aalborgi_PC5099IV__.RAST.CDS.2124, Brachyspira_aalborgi_PC5099IV__.RAST.CDS.1171, Brachyspira_aalborgi_PC5099IV__.RAST.CDS.979, Brachyspira_aalborgi_PC5099IV__.RAST.CDS.1535, Brachyspira_aalborgi_PC5099IV__.RAST.CDS.1602